Bordetella parapertussis I768
=============================

Carbohydrate-active enzymes of this genome, by CAZy family (locus or protein name [GenBank protein]).
Taxonomy ID: 519
Lineage: cellular organisms; Bacteria; Pseudomonadati; Pseudomonadota; Betaproteobacteria; Burkholderiales; Alcaligenaceae; Bordetella
Glycoside Hydrolases (GH) in 15 proteins; GlycosylTransferases (GT) in 39 proteins; Carbohydrate Esterases (CE) in 3 proteins; Carbohydrate-Binding Modules (CBM) in 5 proteins

GH3 (1): FYB09_09000 (NagZ) [QGC74419.1]
GH23 (2): FYB09_01045 [QGC73012.1]; FYB09_05890 [QGC73881.1]
GH23+CBM50+CBM50 (1): FYB09_19560 [QGC76300.1]
GH31 (1): FYB09_18960 [QGC76196.1]
GH73 (1): FYB09_07615 (FlgJ) [QGC74180.1]
GH77 (1): FYB09_14795 (MalQ) [QGC75434.1]
GH102 (1): FYB09_21130 [QGC76590.1]
GH103 (2): FYB09_15875 (MltB) [QGC75624.1]; FYB09_16170 [QGC75675.1]
GHnc (3): FYB09_12230 [QGC74998.1]; FYB09_20580 [QGC76490.1]; FYB09_07940 (MltG) [QGC74238.1]
GT1 (1): FYB09_02465 [QGC73276.1]
GT2 (5): FYB09_11825 (PgaC) [QGC74929.1]; FYB09_08705 [QGC74371.1]; FYB09_18290 [QGC76074.1]; FYB09_15130 [QGC75494.1]; FYB09_19495 [QGC76288.1]
GT4 (16): FYB09_08695 [QGC74369.1]; FYB09_00785 [QGC72964.1]; FYB09_08725 [QGC74375.1]; FYB09_00465 [QGC72904.1]; FYB09_15110 [QGC75490.1]; FYB09_00770 [QGC72961.1]; FYB09_04045 [QGC73554.1]; FYB09_08710 [QGC74372.1]; FYB09_00750 [QGC76850.1]; FYB09_04055 [QGC73556.1]; FYB09_01110 [QGC73025.1]; FYB09_00705 [QGC72950.1]; FYB09_01005 [QGC73005.1]; FYB09_04065 [QGC73558.1]; FYB09_21500 [QGC76658.1]; FYB09_04060 [QGC73557.1]
GT5 (1): FYB09_14755 (GlgA) [QGC75432.1]
GT9 (2): FYB09_08740 [QGC74378.1]; FYB09_00810 (WaaC) [QGC72969.1]
GT19 (1): FYB09_07850 (LpxB) [QGC74223.1]
GT28 (1): FYB09_19090 (MurG) [QGC76221.1]
GT30 (1): FYB09_00815 [QGC72970.1]
GT51 (4): FYB09_00380 [QGC72888.1]; FYB09_08310 [QGC74300.1]; FYB09_20010 (MtgA) [QGC76383.1]; FYB09_13165 (PbpC) [QGC75164.1]
GT104 (1): FYB09_12210 (EarP) [QGC74994.1]
GT119 (2): FYB09_19095 (FtsW) [QGC76222.1]; FYB09_20645 (RodA) [QGC76502.1]
GT121 (1): FYB09_17670 [QGC75957.1]
GTnc (3): FYB09_00680 [QGC72945.1]; FYB09_00745 [QGC72957.1]; FYB09_17675 [QGC75958.1]
CE4 (1): FYB09_03515 [QGC73460.1]
CE4+GH153 (1): FYB09_11830 (PgaB) [QGC74930.1]
CE11 (1): FYB09_19060 [QGC76215.1]
CBM48+GH13 (1): FYB09_14770 (GlgB) [QGC75433.1]
CBM50 (3): FYB09_02575 (LysM) [QGC73293.1]; FYB09_15560 [QGC75566.1]; FYB09_00115 [QGC72837.1]